Pentose and glucuronate interconversion in Brenneria roseae subsp. americana

Class: Carbohydrate metabolism. Proteins placed by automatic annotation (unreviewed entries).

Member: glucuronate isomerase (EC 5.3.1.12). Genes: uxaC (B4923_08770, A0A2U1TV61)
  D-glucuronate = D-fructuronate [RHEA:13049]
  aldehydo-D-galacturonate = keto-D-tagaturonate [RHEA:27702]
Member: tagaturonate reductase (EC 1.1.1.58). Genes: uxaB (B4923_08775, A0A2U1TV57)
  D-altronate + NAD(+) = keto-D-tagaturonate + NADH + H(+) [RHEA:17813]
Member: mannonate dehydratase (EC 4.2.1.8). Genes: uxuA (B4923_02755, A0A2U1TZY6)
  D-mannonate = 2-dehydro-3-deoxy-D-gluconate + H2O [RHEA:20097]
